One subsystem of Path2Models BMID000000141663, a genome-scale metabolic model of Cronobacter turicensis (strain DSM 18703 / LMG 23827 / z3032): 105 reactions and 147 genes.
The model assigns no subsystems; reactions are grouped by the KEGG pathway of their KEGG reaction, so a group may be only a fragment of its pathway. Arrows are two-way because the pipeline did not curate directions.

- pyruvate + ATP ⇌ H(+) + ADP + phosphoenolpyruvate in the intracellular. ATP:pyruvate 2-O-phosphotransferase (EC 2.7.1.40), encoded by CTU_18790 or CTU_25370 or CTU_31120 or CTU_18640 or MetaCyc_GI0P_1935_MONOMER or MetaCyc_GI0P_2597_MONOMER.
- H(+) + pyruvate + GTP ⇌ H(+) + GDP(2-) + phosphoenolpyruvate in the intracellular. GTP:pyruvate 2-O-phosphotransferase (EC 2.7.1.40), encoded by CTU_18790 or CTU_25370 or CTU_31120.
- thioredoxin + GDP(2-) ⇌ thioredoxin disulfide + H2O + dGDP in the intracellular. 2'-Deoxyguanosine 5'-diphosphate:oxidized-thioredoxin 2'-oxidoreductase (EC 1.17.4.1), encoded by CTU_28780 or CTU_28790 or CTU_32780 or CTU_32790.
- dGDP + ADP ⇌ ATP + dGMP(2-) in the intracellular. ATP:dGMP phosphotransferase (EC 2.7.4.12, 2.7.4.8), encoded by CTU_41530.
- H2O + dGMP(2-) ⇌ 2'-deoxyguanosine + phosphate in the intracellular. 2'-Deoxyguanosine 5'-monophosphate phosphohydrolase (EC 3.1.3.2, 3.1.3.31, 3.1.3.5, 3.1.3.6, 3.6.1.11), encoded by CTU_05880 or CTU_10880 or CTU_29170 or CTU_33170.
- guanine + 2-deoxy-alpha-D-ribose 1-phosphate(2-) ⇌ 2'-deoxyguanosine + phosphate in the intracellular. Deoxyguanosine:orthophosphate ribosyltransferase (EC 2.4.2.1, 2.4.2.4), encoded by CTU_05990 or MetaCyc_GI0P_633_MONOMER.
- H2O + dGTP(3-) ⇌ H(+) + triphosphate(4-) + 2'-deoxyguanosine in the intracellular. dGTP triphosphohydrolase (EC 3.1.5.1), encoded by CTU_07910 or MetaCyc_GI0P_825_MONOMER.
- H(+) + dGMP(2-) + ADP ⇌ ATP + 2'-deoxyguanosine in the intracellular. ATP:deoxyguanosine 5'-phosphotransferase (EC 2.7.1.113, 2.7.1.74), encoded by CTU_05880 or CTU_10880 or CTU_29170 or CTU_33170.
- H2O + dGTP(3-) ⇌ H(+) + diphosphate(3-) + dGMP(2-) in the intracellular. 2'-Deoxyguanosine 5'-triphosphate diphosphohydrolase (EC 3.5.4.25, 3.6.1.-, 3.6.1.19, 3.6.1.23, 3.6.1.55, 3.6.1.56), encoded by CTU_34910.
- H2O + L-glutamine zwitterion + 5-phosphoribosyl diphosphate ⇌ diphosphate(3-) + 5-phosphonato-D-ribosylaminium(1-) + L-glutamate in the intracellular. 5-phosphoribosylamine:diphosphate phospho-alpha-D-ribosyltransferase (glutamate-amidating) (EC 2.4.2.14), encoded by CTU_29400 or MetaCyc_GI0P_3009_MONOMER.
- H2O + 5'-xanthylate(2-) + ATP + L-glutamine zwitterion ⇌ 2 H(+) + diphosphate(3-) + GMP(3-) + AMP + L-glutamate in the intracellular. Xanthosine-5'-phosphate:L-glutamine amido-ligase (AMP-forming) (EC 6.3.4.1, 6.3.5.2), encoded by CTU_30990 or MetaCyc_GI0P_884_MONOMER or MetaCyc_GI0P_3175_MONOMER.
- H2O + ATP + L-glutamine zwitterion + N(2)-formyl-N(1)-(5-phospho-D-ribosyl)glycinamide(2-) ⇌ H(+) + 2-(Formamido)-N1-(5-prime-phosphoribosyl)acetamidine + ADP + L-glutamate + phosphate in the intracellular. 5'-Phosphoribosylformylglycinamide:L-glutamine amido-ligase (ADP-forming) (EC 6.3.5.3), encoded by CTU_31470 or MetaCyc_GI0P_3223_MONOMER.
- H(+) + ATP + 2-(Formamido)-N1-(5-prime-phosphoribosyl)acetamidine ⇌ H(+) + 5-amino-1-(5-phosphonato-D-ribosyl)imidazol-3-ium + ADP + phosphate in the intracellular. 2-(Formamido)-N1-(5-phosphoribosyl)acetamidine cyclo-ligase (ADP-forming) (EC 6.3.3.1), encoded by CTU_30820 or MetaCyc_GI0P_3158_MONOMER.
- 2 H(+) + 5-carboxylatoamino-1-(5-O-phosphonato-D-ribosyl)imidazole(3-) + ADP + phosphate ⇌ ATP + 5-amino-1-(5-phosphonato-D-ribosyl)imidazol-3-ium + bicarbonate in the intracellular. 5-amino-1-(5-phospho-D-ribosyl)imidazole:carbon-dioxide ligase (ADP-forming) (EC 6.3.4.18), encoded by CTU_11070 or MetaCyc_GI0P_1147_MONOMER.
- 2 H(+) + 5-amino-1-(5-phosphonato-D-ribosyl)imidazole-4-carboxylate ⇌ CO(2) + 5-amino-1-(5-phosphonato-D-ribosyl)imidazol-3-ium in the intracellular. 1-(5-phospho-D-ribosyl)-5-amino-4-imidazolecarboxylate carboxy-lyase (EC 4.1.1.21), encoded by MetaCyc_GI0P_1148_MONOMER.
- 2 H(+) + carbamoyl phosphate(2-) + ADP ⇌ CO(2) + NH4(+) + ATP in the intracellular. ATP:carbamate phosphotransferase (EC 2.7.2.2), encoded by CTU_04910 or MetaCyc_GI0P_521_MONOMER.
- H(+) + 5-hydroxy-2-oxo-4-ureido-2,5-dihydro-1H-imidazole-5-carboxylate ⇌ CO(2) + Allantoin in the intracellular. 2-oxo-4-hydroxy-4-carboxy-5-ureidoimidazoline decarboxylase (EC 4.1.1.-, 4.1.1.n1), no gene assigned.
- H(+) + H2O + 2'-deoxyadenosine ⇌ NH4(+) + 2'-deoxyinosine in the intracellular. Deoxyadenosine aminohydrolase (EC 3.5.4.17, 3.5.4.4), encoded by CTU_20130 or MetaCyc_GI0P_2071_MONOMER.
- hypoxanthine + 2-deoxy-alpha-D-ribose 1-phosphate(2-) ⇌ phosphate + 2'-deoxyinosine in the intracellular. Deoxyinosine:orthophosphate ribosyltransferase (EC 2.4.2.1, 2.4.2.4), encoded by CTU_05990 or MetaCyc_GI0P_633_MONOMER.
- H(+) + H2O + adenosine ⇌ NH4(+) + inosine in the intracellular. Adenosine aminohydrolase (EC 3.5.4.4), encoded by CTU_20130 or MetaCyc_GI0P_2071_MONOMER.
- H(+) + IMP(2-) + ADP ⇌ ATP + inosine in the intracellular. ATP:inosine 5'-phosphotransferase (EC 2.7.1.73), encoded by CTU_10860 or MetaCyc_GI0P_1126_MONOMER.
- inosine + phosphate ⇌ IMP(2-) + H2O in the intracellular. Inosine 5'-monophosphate phosphohydrolase (EC 3.1.3.1, 3.1.3.31, 3.1.3.5), encoded by CTU_05880 or CTU_10880 or CTU_29170 or CTU_33170.
- H(+) + IMP(2-) + L-aspartate(1-) + GTP ⇌ 2 H(+) + GDP(2-) + N(6)-(1,2-dicarboxylatoethyl)-AMP(4-) + phosphate in the intracellular. IMP:L-aspartate ligase (GDP-forming) (EC 6.3.4.4), encoded by CTU_36820 or MetaCyc_GI0P_3774_MONOMER.
- AMP + fumarate(2-) ⇌ N(6)-(1,2-dicarboxylatoethyl)-AMP(4-) in the intracellular. N6-(1,2-dicarboxyethyl)AMP AMP-lyase (fumarate-forming) (EC 4.3.2.2), encoded by CTU_17080 or MetaCyc_GI0P_1764_MONOMER.
- H(+) + GMP(3-) + ATP ⇌ GDP(2-) + ADP in the intracellular. ATP:GMP phosphotransferase (EC 2.7.4.8), encoded by CTU_41530 or MetaCyc_GI0P_4254_MONOMER.
- H(+) + guanosine 3',5'-bis(diphosphate) + H2O ⇌ diphosphate(3-) + GDP(2-) in the intracellular. guanosine-3',5'-bis(diphosphate) 3'-diphosphohydrolase (EC 3.1.7.2), encoded by CTU_41550 or MetaCyc_GI0P_4256_MONOMER.
- A 3'-phosphopolynucleotide + phosphate ⇌ GDP(2-) + A 3'-phosphopolynucleotide in the intracellular. polyribonucleotide:phosphate guanylyltransferase (EC 2.7.7.8), encoded by CTU_04140.
- A 3'-phosphopolynucleotide + phosphate ⇌ A 3'-phosphopolynucleotide + ADP in the intracellular. polyribonucleotide:phosphate adenylyltransferase (EC 2.7.7.8), encoded by CTU_04140.
- ATP + A 3'-phosphopolynucleotide ⇌ diphosphate(3-) + A 3'-phosphopolynucleotide in the intracellular. ATP:polynucleotide adenylyltransferase (EC 2.7.7.19, 2.7.7.48, 2.7.7.6), encoded by CTU_02940 or CTU_02950 or CTU_38230 or CTU_41540.
- A 3'-phosphopolynucleotide + GTP ⇌ diphosphate(3-) + A 3'-phosphopolynucleotide in the intracellular. GTP:RNA guanylyltransferase (DNA-directed) (EC 2.7.7.48, 2.7.7.6), encoded by CTU_02940 or CTU_02950 or CTU_38230 or CTU_41540.
- ATP ⇌ diphosphate(3-) + 3',5'-cyclic AMP(1-) in the intracellular. ATP diphosphate-lyase (cyclizing; 3',5'-cyclic-AMP-forming) (EC 4.6.1.1), encoded by CTU_02380 or MetaCyc_GI0P_250_MONOMER or MetaCyc_GI0P_1944_MONOMER or MetaCyc_GI0P_3201_MONOMER.
- diphosphate(3-) + DNA ⇌ dATP + DNA in the intracellular. Deoxyadenosine 5'-triphosphate:DNA deoxynucleotidyltransferase (DNA-directed) (EC 2.7.7.7), encoded by CTU_00390 or CTU_05020 or CTU_05860 or CTU_08120 or CTU_08390 or CTU_10770 or CTU_12730 or CTU_16780 or CTU_25250 or CTU_41910.
- thioredoxin + ATP ⇌ thioredoxin disulfide + H2O + dATP in the intracellular. 2'-Deoxyadenosine 5'-triphosphate:oxydized-thioredoxin 2'-oxidoreductase (EC 1.17.4.2), encoded by CTU_36130.
- ATP + dADP ⇌ dATP + ADP in the intracellular. ATP:dADP phosphotransferase (EC 2.7.4.6), encoded by CTU_31120 or CTU_18790 or CTU_25370 or MetaCyc_GI0P_3188_MONOMER.
- pyruvate + dATP ⇌ H(+) + dADP + phosphoenolpyruvate in the intracellular. dATP:pyruvate 2-O-phosphotransferase (EC 2.7.1.40), encoded by CTU_18790 or CTU_25370 or CTU_31120.
- thioredoxin + ADP ⇌ thioredoxin disulfide + H2O + dADP in the intracellular. 2'-Deoxyadenosine 5'-diphosphate:oxidized-thioredoxin 2'-oxidoreductase (EC 1.17.4.1), encoded by CTU_28780 or CTU_28790 or CTU_32780 or CTU_32790 or MetaCyc_GI0P_2947_MONOMER or MetaCyc_GI0P_2948_MONOMER or MetaCyc_GI0P_3358_MONOMER or MetaCyc_GI0P_3360_MONOMER or MetaCyc_GI0P_3361_MONOMER or MetaCyc_GI0P_3431_MONOMER.
- dADP + ADP ⇌ ATP + dAMP in the intracellular. ATP:dAMP phosphotransferase (EC 2.7.4.11, 2.7.4.3), encoded by CTU_10810.
- H2O + dAMP ⇌ 2'-deoxyadenosine + phosphate in the intracellular. 2'-Deoxyadenosine 5'-monophosphate phosphohydrolase (EC 3.1.3.5), encoded by CTU_05880 or CTU_10880 or CTU_29170 or CTU_33170.
- adenine + 2-deoxy-alpha-D-ribose 1-phosphate(2-) ⇌ 2'-deoxyadenosine + phosphate in the intracellular. Deoxyadenosine:orthophosphate ribosyltransferase (EC 2.4.2.1, 2.4.2.4), encoded by CTU_05990 or MetaCyc_GI0P_633_MONOMER.
- H(+) + dAMP + ADP ⇌ ATP + 2'-deoxyadenosine in the intracellular. ATP:deoxyadenosine 5'-phosphotransferase (EC 2.7.1.74, 2.7.1.76), encoded by CTU_05880 or CTU_10880 or CTU_29170 or CTU_33170.
- thioredoxin + GTP ⇌ thioredoxin disulfide + H2O + dGTP(3-) in the intracellular. 2'-Deoxyguanosine 5'-triphosphate:oxydized-thioredoxin 2'-oxidoreductase (EC 1.17.4.2), encoded by CTU_36130.
- H(+) + ATP + dGDP ⇌ dGTP(3-) + ADP in the intracellular. ATP:dGDP phosphotransferase (EC 2.7.4.6), encoded by CTU_31120 or CTU_18790 or CTU_25370 or MetaCyc_GI0P_3188_MONOMER.
- diphosphate(3-) + DNA ⇌ dGTP(3-) + DNA in the intracellular. Deoxyguanosine 5'-triphosphate:DNA deoxynucleotidyltransferase (DNA-directed) (EC 2.7.7.7), encoded by CTU_00390 or CTU_05020 or CTU_05860 or CTU_08120 or CTU_08390 or CTU_10770 or CTU_12730 or CTU_16780 or CTU_25250 or CTU_41910.
- pyruvate + dGTP(3-) ⇌ H(+) + dGDP + phosphoenolpyruvate in the intracellular. dGTP:pyruvate 2-O-phosphotransferase (EC 2.7.1.40), encoded by CTU_18790 or CTU_25370 or CTU_31120.
- adenine + 5-phosphoribosyl diphosphate ⇌ diphosphate(3-) + AMP in the intracellular. AMP:diphosphate phospho-D-ribosyltransferase (EC 2.4.2.7, 2.4.2.8), encoded by CTU_10760 or MetaCyc_GI0P_1116_MONOMER.
- 2 H(+) + diphosphate(3-) + GMP(3-) + AMP ⇌ NH4(+) + 5'-xanthylate(2-) + ATP in the intracellular. Xanthosine-5'-phosphate:ammonia ligase (AMP-forming) (EC 6.3.4.1, 6.3.5.2), encoded by CTU_30990 or MetaCyc_GI0P_3175_MONOMER.
- 2 H(+) + GMP(3-) + NADPH ⇌ IMP(2-) + NH4(+) + NADP(+) in the intracellular. inosine-5'-phosphate:NADP+ oxidoreductase (aminating) (EC 1.6.6.8, 1.7.1.7), encoded by CTU_07370 or MetaCyc_GI0P_771_MONOMER.
- H(+) + NADH(2-) + 5'-xanthylate(2-) ⇌ IMP(2-) + H2O + NAD(+) in the intracellular. IMP:NAD+ oxidoreductase (EC 1.1.1.205), encoded by CTU_31000 or MetaCyc_GI0P_408_MONOMER or MetaCyc_GI0P_1323_MONOMER or MetaCyc_GI0P_3176_MONOMER.
- hypoxanthine + 5-phosphoribosyl diphosphate ⇌ diphosphate(3-) + IMP(2-) in the intracellular. IMP:diphosphate phospho-D-ribosyltransferase (EC 2.4.2.8), encoded by CTU_07640 or MetaCyc_GI0P_798_MONOMER.
- H2O + ITP(3-) ⇌ H(+) + diphosphate(3-) + IMP(2-) in the intracellular. Inosine 5'-triphosphate pyrophosphohydrolase (EC 3.6.1.-, 3.6.1.19, 3.6.1.8), encoded by CTU_33420 or CTU_34910.
- IMP(2-) + H2O ⇌ 5-formamido-1-(5-phospho-D-ribosyl)imidazole-4-carboxamide(2-) in the intracellular. IMP 1,2-hydrolase (decyclizing) (EC 2.1.2.3, 3.5.4.10), encoded by CTU_03140 or MetaCyc_GI0P_334_MONOMER.
- 10-formyltetrahydrofolate(2-) + 5-amino-1-(5-phospho-D-ribosyl)imidazole-4-carboxamide(2-) ⇌ 5-formamido-1-(5-phospho-D-ribosyl)imidazole-4-carboxamide(2-) + (6S)-5,6,7,8-tetrahydrofolate in the intracellular. 10-Formyltetrahydrofolate:5'-phosphoribosyl-5-amino-4-imidazolecarboxamide formyltransferase (EC 2.1.2.3), encoded by CTU_03140 or CTU_25310 or CTU_30830 or MetaCyc_GI0P_334_MONOMER.
- ATP + 5-amino-1-(5-phospho-D-ribosyl)imidazole-4-carboxamide(2-) + formate ⇌ 5-formamido-1-(5-phospho-D-ribosyl)imidazole-4-carboxamide(2-) + ADP + phosphate in the intracellular. 5-formaminoimidazole-4-carboxamide-1-beta-D-ribofuranosyl 5'-monophosphate synthetase (EC 6.3.4.-), encoded by CTU_03140.
- H(+) + N(2)-formyl-N(1)-(5-phospho-D-ribosyl)glycinamide(2-) + (6S)-5,6,7,8-tetrahydrofolate ⇌ 10-formyltetrahydrofolate(2-) + N(1)-(5-phospho-D-ribosyl)glycinamide(1-) in the intracellular. 10-Formyltetrahydrofolate:5'-phosphoribosylglycinamide formyltransferase (EC 2.1.2.2), encoded by CTU_25310 or CTU_30830 or CTU_03140 or MetaCyc_GI0P_333_MONOMER or MetaCyc_GI0P_3159_MONOMER.
- H(+) + N(1)-(5-phospho-D-ribosyl)glycinamide(1-) + ADP + phosphate ⇌ glycine + ATP + 5-phosphonato-D-ribosylaminium(1-) in the intracellular. 5-Phospho-D-ribosylamine:glycine ligase (ADP-forming) (EC 6.3.4.13), encoded by CTU_03130 or MetaCyc_GI0P_333_MONOMER.
- hypoxanthine + D-ribose 5-phosphate ⇌ IMP(2-) + H2O in the intracellular. 5'-Inosinate phosphoribohydrolase (EC 3.2.2.12), encoded by CTU_07640.
- 9H-xanthine + 5-phosphoribosyl diphosphate ⇌ diphosphate(3-) + 5'-xanthylate(2-) in the intracellular. XMP:pyrophosphate phosphoribosyltransferase (EC 2.4.2.22, 2.4.2.8), encoded by CTU_07640 or CTU_08500 or MetaCyc_GI0P_891_MONOMER.
- guanine + 5-phosphoribosyl diphosphate ⇌ diphosphate(3-) + GMP(3-) in the intracellular. GMP:diphosphate 5-phospho-alpha-D-ribosyltransferase (EC 2.4.2.22, 2.4.2.7, 2.4.2.8), encoded by CTU_07640 or CTU_08500 or CTU_10760 or MetaCyc_GI0P_798_MONOMER.
- guanosine + phosphate ⇌ GMP(3-) + H2O in the intracellular. Guanosine 5'-monophosphate phosphohydrolase (EC 3.1.3.1, 3.1.3.2, 3.1.3.25, 3.1.3.31, 3.1.3.5, 3.1.3.6, 3.6.1.11), encoded by CTU_05880 or CTU_10880 or CTU_29170 or CTU_33170.
- H(+) + GMP(3-) + ADP ⇌ ATP + guanosine in the intracellular. ATP:guanosine 5'-phosphotransferase (EC 2.7.1.73), encoded by CTU_10860 or MetaCyc_GI0P_1126_MONOMER.
- guanine + alpha-D-ribose 1-phosphate(2-) ⇌ guanosine + phosphate in the intracellular. guanosine:phosphate alpha-D-ribosyltransferase (EC 2.4.2.1, 2.4.2.15), encoded by CTU_05990 or MetaCyc_GI0P_3711_MONOMER.
- H2O + GTP ⇌ H(+) + diphosphate(3-) + GMP(3-) in the intracellular. GTP diphosphohydrolase (diphosphate-forming) (EC 3.5.4.25, 3.6.1.19, 3.6.1.55, 3.6.1.8, 3.6.1.9), encoded by CTU_33420 or CTU_34910.
- 2 H(+) + GMP(3-) + GTP ⇌ P(1),P(4)-bis(5'-guanosyl) tetraphosphate(4-) + H2O in the intracellular. P1,P4-bis(5'-guanosyl)-tetraphosphate guanylylhydrolase (EC 3.6.1.17), encoded by MetaCyc_GI0P_1738_MONOMER.
- H(+) + ATP + sulfate ⇌ diphosphate(3-) + adenosine 5'-phosphosulfate in the intracellular. ATP:sulfate adenylyltransferase (EC 2.7.7.4), encoded by CTU_33240 or CTU_33250 or MetaCyc_GI0P_3411_MONOMER or MetaCyc_GI0P_3412_MONOMER.
- H(+) + 3'-phosphoadenosine-5'-phosphosulfate + ADP ⇌ adenosine 5'-phosphosulfate + ATP in the intracellular. ATP:adenylylsulfate 3'-phosphotransferase (EC 2.7.1.25), encoded by CTU_33230 or CTU_36530 or MetaCyc_GI0P_3410_MONOMER.
- H(+) + diphosphate(3-) + 5'-xanthylate(2-) ⇌ XTP(3-) + H2O in the intracellular. XTP pyrophosphohydrolase (EC 3.6.1.-, 3.6.1.19), encoded by CTU_34910.
- H2O + ATP ⇌ H(+) + diphosphate(3-) + AMP in the intracellular. ATP diphosphohydrolase (diphosphate-forming) (EC 3.6.1.8, 6.5.1.1, 6.5.1.3), encoded by CTU_33420.
- dITP + H2O ⇌ H(+) + diphosphate(3-) + dIMP in the intracellular. 2'-Deoxyinosine-5'-triphosphate pyrophosphohydrolase (EC 3.6.1.-, 3.6.1.19), encoded by CTU_34910.
- diphosphate(3-) + 3',5'-cyclic GMP(1-) ⇌ GTP in the intracellular. GTP diphosphate-lyase (cyclizing; 3',5'-cyclic-GMP-forming) (EC 4.6.1.1, 4.6.1.2), encoded by CTU_02380.
- 5-phosphoribosyl diphosphate + 5-amino-4-imidazolecarboxyamide ⇌ diphosphate(3-) + 5-amino-1-(5-phospho-D-ribosyl)imidazole-4-carboxamide(2-) in the intracellular. 1-(5'-Phosphoribosyl)-5-amino-4-imidazolecarboxamide:pyrophosphate phosphoribosyltransferase (EC 2.4.2.7), encoded by CTU_10760.
- (2S)-2-[5-amino-1-(5-O-phosphonato-beta-D-ribosyl)imidazole-4-carboxamido]succinate ⇌ 5-amino-1-(5-phospho-D-ribosyl)imidazole-4-carboxamide(2-) + fumarate(2-) in the intracellular. 1-(5'-Phosphoribosyl)-5-amino-4-(N-succinocarboxamide)-imidazole AMP-lyase (EC 4.3.2.2), encoded by CTU_17080 or MetaCyc_GI0P_1764_MONOMER.
- H2O + 5'-xanthylate(2-) ⇌ xanthosine + phosphate in the intracellular. Xanthosine 5'-phosphate phosphohydrolase (EC 3.1.3.5), encoded by CTU_05880 or CTU_10880 or CTU_29170 or CTU_33170.
- 9H-xanthine + alpha-D-ribose 1-phosphate(2-) ⇌ xanthosine + phosphate in the intracellular. Xanthosine:orthophosphate ribosyltransferase (EC 2.4.2.-, 2.4.2.1), encoded by CTU_05990 or CTU_36190 or MetaCyc_GI0P_3711_MONOMER.
- H2O + hypoxanthine + NAD(+) ⇌ H(+) + NADH(2-) + 9H-xanthine in the intracellular. hypoxanthine:NAD+ oxidoreductase (EC 1.1.1.204, 1.17.1.4), encoded by CTU_40910 or CTU_40920 or CTU_40930 or MetaCyc_GI0P_4192_MONOMER or MetaCyc_GI0P_4193_MONOMER.
- H(+) + NADH(2-) + 7,9-dihydro-1H-purine-2,6,8(3H)-trione ⇌ 9H-xanthine + H2O + NAD(+) in the intracellular. xanthine:NAD+ oxidoreductase (EC 1.1.1.204, 1.17.1.4), encoded by CTU_40910 or CTU_40920 or CTU_40930.
- H(+) + H2O + guanine ⇌ NH4(+) + 9H-xanthine in the intracellular. Guanine aminohydrolase (EC 3.5.4.3), encoded by Ctu_1p00820 or MetaCyc_GI0P_4402_MONOMER.
- H2O + hypoxanthine + dioxygen ⇌ 9H-xanthine + hydrogen peroxide in the intracellular. Hypoxanthine:oxygen oxidoreductase (EC 1.17.1.4, 1.17.3.2, 1.2.3.11), encoded by CTU_40910 or CTU_40920 or CTU_40930.
- hydrogen peroxide + 7,9-dihydro-1H-purine-2,6,8(3H)-trione ⇌ 9H-xanthine + H2O + dioxygen in the intracellular. Xanthine:oxygen oxidoreductase (EC 1.17.3.2), encoded by CTU_40910 or CTU_40920 or CTU_40930.
- H(+) + oxalurate + NADPH ⇌ (-)-ureidoglycolate + NADP(+) in the intracellular. (S)-Ureidoglycolate:NADP+ oxidoreductase (EC 1.1.1.154), no gene assigned.
- H(+) + GTP + ADP ⇌ ATP + GDP(2-) in the intracellular. ATP:GDP phosphotransferase (EC 2.7.4.6, 2.7.4.8), encoded by CTU_31120 or CTU_18790 or CTU_25370 or MetaCyc_GI0P_3188_MONOMER.
- H(+) + H2O + GTP ⇌ H(+) + GDP(2-) + phosphate in the intracellular. GTP phosphohydrolase (EC 3.6.1.15, 3.6.1.3, 3.6.1.5, 3.6.5.-, 3.6.5.1, 3.6.5.2, 3.6.5.3, 3.6.5.4, 3.6.5.5, 3.6.5.6, 3.6.5.n1), encoded by MetaCyc_GI0P_423_MONOMER or MetaCyc_GI0P_2929_MONOMER or MetaCyc_GI0P_3779_MONOMER or MetaCyc_GI0P_3792_MONOMER or MetaCyc_GI0P_133_MONOMER or MetaCyc_GI0P_1547_MONOMER or MetaCyc_GI0P_4284_MONOMER.
- hypoxanthine + alpha-D-ribose 1-phosphate(2-) ⇌ inosine + phosphate in the intracellular. inosine:phosphate alpha-D-ribosyltransferase (EC 2.4.2.1, 2.4.2.15, 2.4.2.44), encoded by CTU_05990.
- H(+) + AMP + 5-phosphoribosyl diphosphate ⇌ ATP + D-ribose 5-phosphate in the intracellular. ATP:D-ribose-5-phosphate diphosphotransferase (EC 2.7.6.1), encoded by CTU_24270 or CTU_38690 or MetaCyc_GI0P_2487_MONOMER.
- alpha-D-ribose 1-phosphate(2-) ⇌ D-ribose 5-phosphate in the intracellular. D-Ribose 1,5-phosphomutase (EC 5.4.2.2, 5.4.2.7), encoded by CTU_05980 or CTU_13060 or MetaCyc_GI0P_632_MONOMER.
- adenine + D-ribose 5-phosphate ⇌ AMP + H2O in the intracellular. AMP phosphoribohydrolase (EC 3.2.2.4), encoded by CTU_26940 or MetaCyc_GI0P_2760_MONOMER.
- H2O + ADP-D-ribose ⇌ 2 H(+) + AMP + D-ribose 5-phosphate in the intracellular. ADP-ribose ribophosphohydrolase (EC 3.6.1.-, 3.6.1.13, 3.6.1.21, 3.6.1.53), encoded by CTU_35120 or CTU_39060 or MetaCyc_GI0P_963_MONOMER or MetaCyc_GI0P_3602_MONOMER.
- H(+) + (2S)-2-[5-amino-1-(5-O-phosphonato-beta-D-ribosyl)imidazole-4-carboxamido]succinate + ADP + phosphate ⇌ ATP + L-aspartate(1-) + 5-amino-1-(5-phosphonato-D-ribosyl)imidazole-4-carboxylate in the intracellular. 1-(5-Phosphoribosyl)-5-amino-4-carboxyimidazole:L-aspartate ligase (ADP-forming) (EC 6.3.2.6), encoded by CTU_30710 or MetaCyc_GI0P_3147_MONOMER.
- 5-amino-1-(5-phosphonato-D-ribosyl)imidazole-4-carboxylate ⇌ 5-carboxylatoamino-1-(5-O-phosphonato-D-ribosyl)imidazole(3-) in the intracellular. 5-carboxyamino-1-(5-phospho-D-ribosyl)imidazole carboxymutase (EC 5.4.99.18), encoded by CTU_11080 or MetaCyc_GI0P_1148_MONOMER.
- ATP + ADP ⇌ ATP + ADP in the intracellular. ATP:ADP phosphatransferase (EC 2.4.2.12, 2.7.4.6, 3.6.4.10), encoded by CTU_31120 or CTU_18790 or CTU_25370.
- AMP + ATP ⇌ 2 ADP in the intracellular. ATP:AMP phosphotransferase (EC 2.7.4.3), encoded by CTU_10810 or MetaCyc_GI0P_1121_MONOMER.
- H(+) + ATP + IDP ⇌ ITP(3-) + ADP in the intracellular. ATP:IDP phosphotransferase (EC 2.7.4.6), encoded by CTU_31120.
- H(+) + 5-hydroxy-2-oxo-4-ureido-2,5-dihydro-1H-imidazole-5-carboxylate ⇌ 5-hydroxyisouric acid + H2O in the intracellular. 5-hydroxyisourate amidohydrolase (EC 3.5.2.17), encoded by CTU_41050 or MetaCyc_GI0P_4206_MONOMER.
- 2 H(+) + guanosine 3',5'-bis(diphosphate) + phosphate ⇌ H(+) + guanosine 3'-diphosphate 5'-triphosphate + H2O in the intracellular. guanosine 3'-diphosphate 5'-triphosphate 5'-phosphohydrolase (EC 3.6.1.11, 3.6.1.40), encoded by CTU_02160 or CTU_30850 or MetaCyc_GI0P_224_MONOMER.
- H(+) + AMP + guanosine 3'-diphosphate 5'-triphosphate ⇌ ATP + GTP in the intracellular. ATP:GTP 3'-diphosphotransferase (EC 2.7.6.5), encoded by CTU_33430 or MetaCyc_GI0P_3430_MONOMER or MetaCyc_GI0P_4256_MONOMER.
- 2 H(+) + 2 ADP ⇌ P(1),P(4)-bis(5'-adenosyl) tetraphosphate(4-) + H2O in the intracellular. P1,P4-bis(5'-adenosyl)-tetraphosphate nucleotidebisphosphohydrolase (EC 3.6.1.41), encoded by CTU_06810 or MetaCyc_GI0P_715_MONOMER.
- H2O + 2',3'-cyclic GMP ⇌ H(+) + 3'-GMP in the intracellular. 2',3'-Cyclic GMP 3'-nucleotidohydrolase (EC 3.1.4.16), encoded by CTU_36540.
- H2O + 2',3'-cyclic AMP ⇌ H(+) + 3'-AMP in the intracellular. 2',3'-Cyclic AMP 3'-nucleotidohydrolase (EC 3.1.4.16), encoded by CTU_36540.
- H2O + ATP ⇌ H(+) + ADP + phosphate in the intracellular. ATP phosphohydrolase (EC 3.6.3.6), encoded by CTU_33420 or MetaCyc_GI0P_1624_MONOMER or MetaCyc_GI0P_2929_MONOMER or MetaCyc_GI0P_4316_MONOMER or MetaCyc_GI0P_3581_MONOMER or MetaCyc_GI0P_430_MONOMER.
- dIDP + ATP ⇌ dITP + ADP in the intracellular. ATP:dIDP phosphotransferase (EC 2.7.4.6), encoded by CTU_31120.
- H(+) + AMP + ADP ⇌ adenosine + ATP in the intracellular. ATP:adenosine 5'-phosphotransferase (EC 2.7.1.20, 2.7.1.74), encoded by CTU_05880 or CTU_10880 or CTU_29170 or CTU_33170.
- adenosine + phosphate ⇌ AMP + H2O in the intracellular. Adenosine 5'-monophosphate phosphohydrolase (EC 3.1.3.1, 3.1.3.2, 3.1.3.31, 3.1.3.5, 3.1.3.6, 3.6.1.11, 3.6.1.5, 3.6.1.9), encoded by CTU_05880 or CTU_10880 or CTU_29170 or CTU_33170.
- adenosine + phosphate ⇌ adenine + alpha-D-ribose 1-phosphate(2-) in the intracellular. Adenosine:phosphate alpha-D-ribosyltransferase (EC 2.4.2.1, 2.4.2.28), encoded by CTU_05990 or MetaCyc_GI0P_633_MONOMER.
- H2O + adenosine ⇌ adenine + beta-D-ribose in the intracellular. Adenosine ribohydrolase (EC 3.2.2.1, 3.2.2.7, 3.2.2.8), encoded by CTU_05990.
- H(+) + ribonucleoside diphosphate + ADP ⇌ AMP + ribonucleoside triphosphate in the intracellular. nucleoside-triphosphate:AMP phosphotransferase (EC 2.7.4.10), encoded by MetaCyc_GI0P_1121_MONOMER.
- oxalurate + phosphate ⇌ carbamoyl phosphate(2-) + oxamate in the intracellular. Carbamoyl-phosphate:oxamate carbamoyltransferase (EC 2.1.3.5), no gene assigned.

Genes: CTU_18790, CTU_25370, CTU_31120, CTU_18640, MetaCyc_GI0P_1935_MONOMER, MetaCyc_GI0P_2597_MONOMER, CTU_24270, CTU_38690, MetaCyc_GI0P_2487_MONOMER, CTU_05980, CTU_13060, MetaCyc_GI0P_632_MONOMER, CTU_28780, CTU_28790, CTU_32780, CTU_32790, CTU_29400, MetaCyc_GI0P_3009_MONOMER, CTU_03130, MetaCyc_GI0P_333_MONOMER, CTU_25310, CTU_30830, CTU_03140, MetaCyc_GI0P_3159_MONOMER, CTU_30820, MetaCyc_GI0P_3158_MONOMER, MetaCyc_GI0P_334_MONOMER, CTU_17080, MetaCyc_GI0P_1764_MONOMER, CTU_30710, MetaCyc_GI0P_3147_MONOMER, CTU_04140, CTU_02380, MetaCyc_GI0P_250_MONOMER, MetaCyc_GI0P_1944_MONOMER, MetaCyc_GI0P_3201_MONOMER, CTU_02940, CTU_02950, CTU_38230, CTU_41540, CTU_36130, CTU_00390, CTU_05020, CTU_05860, CTU_08120, CTU_08390, CTU_10770, CTU_12730, CTU_16780, CTU_25250, CTU_41910, MetaCyc_GI0P_3188_MONOMER, MetaCyc_GI0P_2947_MONOMER, MetaCyc_GI0P_2948_MONOMER, MetaCyc_GI0P_3358_MONOMER, MetaCyc_GI0P_3360_MONOMER, MetaCyc_GI0P_3361_MONOMER, MetaCyc_GI0P_3431_MONOMER, CTU_10810, MetaCyc_GI0P_1121_MONOMER, CTU_36820, MetaCyc_GI0P_3774_MONOMER, CTU_05880, CTU_10880, CTU_29170, CTU_33170, CTU_10760, MetaCyc_GI0P_1116_MONOMER, CTU_20130, MetaCyc_GI0P_2071_MONOMER, CTU_05990, MetaCyc_GI0P_633_MONOMER, CTU_26940, MetaCyc_GI0P_2760_MONOMER, CTU_36190, MetaCyc_GI0P_3711_MONOMER, CTU_10860, MetaCyc_GI0P_1126_MONOMER, CTU_07370, MetaCyc_GI0P_771_MONOMER, CTU_31000, MetaCyc_GI0P_408_MONOMER, MetaCyc_GI0P_1323_MONOMER, MetaCyc_GI0P_3176_MONOMER, CTU_30990, MetaCyc_GI0P_3175_MONOMER, MetaCyc_GI0P_884_MONOMER, CTU_07640, MetaCyc_GI0P_798_MONOMER, CTU_08500, MetaCyc_GI0P_891_MONOMER, CTU_41530, MetaCyc_GI0P_4254_MONOMER, Ctu_1p00820, MetaCyc_GI0P_4402_MONOMER, CTU_41050, MetaCyc_GI0P_4206_MONOMER, CTU_41550, MetaCyc_GI0P_4256_MONOMER, CTU_02160, CTU_30850, MetaCyc_GI0P_224_MONOMER, CTU_33430, MetaCyc_GI0P_3430_MONOMER, CTU_06810, MetaCyc_GI0P_715_MONOMER, CTU_33240, CTU_33250, MetaCyc_GI0P_3411_MONOMER, MetaCyc_GI0P_3412_MONOMER, CTU_33230, CTU_36530, MetaCyc_GI0P_3410_MONOMER, CTU_40910, CTU_40920, CTU_40930, MetaCyc_GI0P_4192_MONOMER, MetaCyc_GI0P_4193_MONOMER, CTU_31470, MetaCyc_GI0P_3223_MONOMER, CTU_33420, CTU_34910, CTU_36540, CTU_07910, MetaCyc_GI0P_825_MONOMER, MetaCyc_GI0P_1624_MONOMER, MetaCyc_GI0P_2929_MONOMER, MetaCyc_GI0P_4316_MONOMER, MetaCyc_GI0P_3581_MONOMER, MetaCyc_GI0P_430_MONOMER, CTU_35120, CTU_39060, MetaCyc_GI0P_963_MONOMER, MetaCyc_GI0P_3602_MONOMER, CTU_04910, MetaCyc_GI0P_521_MONOMER, CTU_11070, MetaCyc_GI0P_1147_MONOMER, CTU_11080, MetaCyc_GI0P_1148_MONOMER, MetaCyc_GI0P_423_MONOMER, MetaCyc_GI0P_3779_MONOMER, MetaCyc_GI0P_3792_MONOMER, MetaCyc_GI0P_133_MONOMER, MetaCyc_GI0P_1547_MONOMER, MetaCyc_GI0P_4284_MONOMER, MetaCyc_GI0P_1738_MONOMER

Subsystem: Purine metabolism